Organism: Acer truncatum
Source: MapMan bin assignment (PLAZA 5.0)

Genes assigned to this bin (3):
- Atru.chr11.1606
- Atru.chr12.2335
- Atru.chr12.2336

MapMan bin: Carbohydrate metabolism > oxidative pentose phosphate pathway > oxidative phase > 6-phosphogluconolactonase
Identifier: 3.9.1.2
Parent bin: Carbohydrate metabolism > oxidative pentose phosphate pathway > oxidative phase
